Entner-Doudoroff pathway in Martinezella multihospitum

Class: Carbohydrate metabolism. Proteins placed by automatic annotation (unreviewed entries).

Member: phosphogluconate dehydratase (EC 4.2.1.12). Genes: edd (GA0061103_2581, A0A1C3USP9)
  6-phospho-D-gluconate = 2-dehydro-3-deoxy-6-phospho-D-gluconate + H2O [RHEA:17277]
